A KEGG organism pathway
Organism: Bacillus methanolicus (Prokaryotes > Bacteria > Bacilli > Bacillus)
Genes are placed on KEGG's reference pathway by orthology. The organism may not use every step.

Interactions and regulation (reference wiring, genes placed by orthology):
  iscS1/iscS2/nifS activates BMMGA3_15685 [tusA].
  BMMGA3_16295 [moaD] activates moaE.
  iscS1/iscS2/nifS activates thiI.
  thiI binds moeB.
  BMMGA3_01105 [thiS] activates moeB.

Genes:
  iscS1 (BMMGA3_12285): Putative cysteine desulfurase IscS 1 [K04487; EC 2.8.1.7]
  iscS2 (BMMGA3_13250): Putative cysteine desulfurase IscS 2 [K04487; EC 2.8.1.7]
  nifS (BMMGA3_12460): Putative cysteine desulfurase NifS [K04487; EC 2.8.1.7]
  BMMGA3_15685: hypothetical protein [K04085; EC 2.8.1.-]
  mnmA2 (BMMGA3_12280): tRNA-specific 2-thiouridylase MnmA 2 [K00566; EC 2.8.1.13]
  mnmA1 (BMMGA3_14575): tRNA-specific 2-thiouridylase MnmA 1 [K00566; EC 2.8.1.13]
  moaE (BMMGA3_16300): Molybdopterin synthase catalytic subunit [K03635; EC 2.8.1.12]
  moaA (BMMGA3_04405): Cyclic pyranopterin monophosphate synthase [K03639; EC 4.1.99.22]
  BMMGA3_16295: hypothetical protein [K03636]
  moaC (BMMGA3_01460): Cyclic pyranopterin monophosphate synthase accessory protein [K03637; EC 4.6.1.17]
  moaB (BMMGA3_13180): Molybdenum cofactor biosynthesis protein B [K03638; EC 2.7.7.75]
  thiI (BMMGA3_13245): putative tRNA sulfurtransferase [K03151; EC 2.8.1.4]
  BMMGA3_01105: hypothetical protein [K03154]
  moeB (BMMGA3_01115): Molybdopterin-synthase adenylyltransferase [K03148; EC 2.7.7.73]

This pathway is Sulfur relay system - Bacillus methanolicus.
KEGG pathway bmet04122
Class: Genetic Information Processing > Folding, sorting and degradation

Ubiquitin and ubiquitin-like proteins (Ubls) are signalling messengers that control many cellular functions, such as cell proliferation, apoptosis, and DNA repair. It is suggested that Ub-protein modification evolved from prokaryotic sulfurtransfer systems. Molybdenum cofactor (Moco) and thiamin are sulfur-containing cofactors whose biosynthesis includes a key sulfur transfer step that uses unique sulfur carrier proteins, MoaD and ThiS. Ubiquitin, MoaD, and ThiS are all structurally related proteins whose C-termini are activated through adenylation by homologous E1-like enzymes. s2T biosynthesis may share similar chemistry with Moco and thiamin synthesis. In Saccharomyces cerevisiae, Urm1 and Uba4 function as part of a ubl protein conjugation system, though they have sequence homology to bacterial sulfur-transfer enzymes and the ability to function in sulfur transfer.
